S-adenosyl-L-methionine biosynthesis in Rubrobacter radiotolerans

Class: Amino-acid biosynthesis. Proteins placed by automatic annotation (unreviewed entries).

Sub-pathway: S-adenosyl-L-methionine from L-methionine
Step 1 of 1: methionine adenosyltransferase (EC 2.5.1.6). Genes: metK (RradSPS_1477, A0A023X426)
  L-methionine + ATP + H2O = S-adenosyl-L-methionine + phosphate + diphosphate [RHEA:21080]
